AGORA2 Virgibacillus massiliensis Vm 5: Aminosugar metabolism
Organism: Virgibacillus massiliensis Vm 5
13 reactions and 19 genes.

- N-acetylneuraminate => N-acetyl-D-mannosamine + Pyruvate in the cytosol. N-Acetylneuraminate lyase (EC 4.1.3.3), encoded by BN990_RS05345.
- N-acetyl-D-mannosamine + ATP => N-acetyl-D-mannosamine 6-phosphate(2-) + ADP + proton in the cytosol. N-Acetyl-D-Mannosamine Kinase (EC 2.7.1.60), encoded by BN990_RS05330 or BN990_RS22065 or BN990_RS04845.
- N-acetyl-D-mannosamine 6-phosphate(2-) <=> N-acetyl-D-glucosamine 6-phosphate(2-) in the cytosol. N-acetylmannosamine 6-phosphate epimerase (EC 5.1.3.9), encoded by BN990_RS05325.
- N-acetyl-D-glucosamine 6-phosphate(2-) + Water => Acetate + D-Glucosamine 6-phosphate in the cytosol. N-Acetylglucosamine-6-Phosphate Deacetylase (EC 3.5.1.25), encoded by BN990_RS06085.
- D-Glucosamine 6-phosphate + Water => D-Fructose 6-phosphate + Ammonium in the cytosol. Glucosamine-6-Phosphate Deaminase (EC 3.5.99.6), encoded by BN990_RS06090.
- D-Fructose 6-phosphate + L-glutamine => D-Glucosamine 6-phosphate + L-glutamate in the cytosol. Glutamine-Fructose-6-Phosphate Transaminase (EC 2.6.1.16), encoded by BN990_RS17450.
- Water + UDP-N-acetyl-alpha-D-glucosamine(2-) <=> N-acetyl-D-mannosamine + proton + UDP in the cytosol. UDP-N-acetyl-D-glucosamine 2-epimerase (Hydrolysis) (EC 3.2.1.183, 5.1.3.14, 5.1.3.7), encoded by BN990_RS16425 or BN990_RS02730.
- N,N-diacetylchitobiose + Water <=> 2 N-acetyl-D-glucosamine in the cytosol. Hexosaminidase (EC 3.2.1.52), encoded by BN990_RS05870 or BN990_RS10435.
- N-Acetyl-D-glucosamine 1-phosphate + proton + UTP => Diphosphate + UDP-N-acetyl-alpha-D-glucosamine(2-) in the cytosol. UDP-N-Acetylglucosamine Diphosphorylase (EC 2.7.7.23), encoded by BN990_RS00150 and BN990_RS00150.
- UDP-N-acetyl-alpha-D-glucosamine(2-) <=> UDP-N-acetyl-D-mannosamine in the cytosol. UDP-N-acetylglucosamine 2-epimerase (EC 5.1.3.14), encoded by BN990_RS02730 or BN990_RS16425.
- UDP-N-acetyl-D-mannosamine + Undecaprenyl diphospho N-acetyl-glucosamine <=> N-Acetyl-beta-D-mannosaminyl-1,4-N-acetyl-D- glucosaminyldiphosphoundecaprenol + proton + UDP in the cytosol. beta-1,4-N-acetylmannosaminyltransferase (EC 2.4.1.187), encoded by BN990_RS03070 or BN990_RS03160.
- UDP-N-acetyl-alpha-D-glucosamine(2-) <=> UDP-N-acetyl-D-galactosamine(2-) in the cytosol. UDP-N-Acetylglucosamine 4-Epimerase (EC 5.1.3.7), encoded by BN990_RS16415 or BN990_RS03360.
- Phosphoenolpyruvate + UDP-N-acetyl-alpha-D-glucosamine(2-) <=> hydrogenphosphate + UDP-N-acetyl-3-O-(1-carboxyvinyl)-D-glucosamine in the cytosol. UDP-N-acetylglucosamine 1-carboxyvinyltransferase (EC 2.5.1.7), encoded by BN990_RS02795 or BN990_RS02640.

Genes: BN990_RS05345, BN990_RS06085, BN990_RS05870, BN990_RS10435, BN990_RS05325, BN990_RS05330, BN990_RS22065, BN990_RS04845, BN990_RS06090, BN990_RS17450, BN990_RS03070, BN990_RS03160, BN990_RS02730, BN990_RS16425, BN990_RS16415, BN990_RS03360, BN990_RS02795, BN990_RS02640, BN990_RS00150